Coenzyme A biosynthesis in Niastella caeni

Class: Cofactor biosynthesis. Proteins placed by automatic annotation (unreviewed entries).

Sub-pathway: CoA from (R)-pantothenate
Step 1 of 5: pantothenate kinase (EC 2.7.1.33). Genes: coaX (FAM09_06385, A0A4S8I0T2)
  (R)-pantothenate + ATP = (R)-4'-phosphopantothenate + ADP + H(+) [RHEA:16373]
Step 3 of 5: phosphopantothenoylcysteine decarboxylase (EC 4.1.1.36); phosphopantothenate--cysteine ligase (CTP) (EC 6.3.2.5). Genes: coaBC (FAM09_27690, A0A4S8HAM2)
  N-[(R)-4-phosphopantothenoyl]-L-cysteine + H(+) = (R)-4'-phosphopantetheine + CO2 [RHEA:16793]
  (R)-4'-phosphopantothenate + L-cysteine + CTP = N-[(R)-4-phosphopantothenoyl]-L-cysteine + CMP + diphosphate + H(+) [RHEA:19397]
Step 4 of 5: pantetheine-phosphate adenylyltransferase (EC 2.7.7.3). Genes: coaD (FAM09_22745, A0A4V4H014)
  (R)-4'-phosphopantetheine + ATP + H(+) = 3'-dephospho-CoA + diphosphate [RHEA:19801]
Step 5 of 5: dephospho-CoA kinase (EC 2.7.1.24). Genes: coaE (FAM09_20945, A0A4S8HPN1)
  3'-dephospho-CoA + ATP = ADP + CoA + H(+) [RHEA:18245]
